Organism: Homo sapiens
Evidence: text mining, prediction, high-throughput screens or automatic expansion of pathway diagrams; not curated as such by hand

Text-mined or predicted regulation:
Transcription factors without a cited paper, each regulates transcription of [this gene product]: CCNT2, CEBPB, E2F6, GABPA, GATA1, GATA2, HDAC2, HMGN3, JUND, MAX, MYC, NRF1, POU2F2, SPI1, STAT1, TAL1 [ENCODE-distal]; CEBPA, CTCF, ESR1, ETS1, FOS, FOXA1, HNF4A, PRDM14, RUNX1, TFAP2C [PAZAR, DoRothEA confidence D]; CUX1, MYBL2, NR2F6 [ReMap, DoRothEA confidence D]; EGR1 [ENCODE-distal, PAZAR, DoRothEA confidence D]; EP300, TAF1, TCF4 [ENCODE-proximal]; SOX13 [ARACNe-GTEx, ReMap, DoRothEA confidence C]; TEAD1 [ARACNe-GTEx, KEGG, DoRothEA confidence D]

Target: NKD1
Identifier: Q969G9
Protein name: Protein naked cuticle homolog 1